Pathway: TGF-beta signaling pathway - Arvicola amphibius (Eurasian water vole)
KEGG pathway aamp04350
Organism: Arvicola amphibius (Eurasian water vole) (Eukaryotes > Animals > Mammals > Rodents)
The steps and any description are KEGG's general ones. This genome's genes are matched to them by orthology.
Class: Environmental Information Processing > Signal transduction

The transforming growth factor-beta (TGF-beta) family members, which include TGF-betas, activins and bone morphogenetic proteins (BMPs), are structurally related secreted cytokines found in species ranging from worms and insects to mammals. A wide spectrum of cellular functions such as proliferation, apoptosis, differentiation and migration are regulated by TGF-beta family members. TGF-beta family member binds to the Type II receptor and recruits Type I, whereby Type II receptor phosphorylates and activates Type I. The Type I receptor, in turn, phosphorylates receptor-activated Smads ( R-Smads: Smad1, Smad2, Smad3, Smad5, and Smad8). Once phosphorylated, R-Smads associate with the co-mediator Smad, Smad4, and the heteromeric complex then translocates into the nucleus. In the nucleus, Smad complexes activate specific genes through cooperative interactions with other DNA-binding and coactivator (or co-repressor) proteins.

[Interactions and regulation (reference wiring, genes placed by orthology)]
  Bmp2/Bmp4/Bmp6 activates Bmpr1a/Bmpr1b/Acvr1.
  Bmpr1a/Bmpr1b/Acvr1 activates Smad1/Smad5/Smad9 by phosphorylation.
  Bmpr1a/Bmpr1b/Acvr1 binds Bmpr2/Acvr2a and the complex of Hjv + Neo1.
  Inhbb activates Bmpr1a/Bmpr1b/Acvr1.
  The complex of Smad4 + Smad1/Smad5/Smad9 induces expression of Hamp.
  The complex of Fe3+ + Tf/119810276 [TF] activates Tfrc.
  Tfrc activates the complex of Tfr2 + Hfe.
  The complex of Tfr2 + Hfe binds Hjv.
  Fe3+ binds Tf/119810276 [TF].
  Neo1 binds Hjv.
  Rgma/Rgmb binds Bmpr1a/Bmpr1b/Acvr1.
  Smad1/Smad5/Smad9 activates Smad4.
  Hfe binds Tfr2.
  Grem1/Grem2 inhibits Bmp2 group (Bmp2, Bmp4, Bmp5, Bmp6, Bmp7, Bmp8a, Gdf5, Gdf6, Gdf7, Amh, 119817308 [BMP8]).
  Bmp2 group activates Bmpr2/Amhr2.
  Nbl1 inhibits Bmp2 group.
  Chrd inhibits Bmp2 group.
  Bmp2/Bmp4 activates Bmpr1a/Bmpr1b/Acvr1.
  Nog inhibits Bmp2 group.
  Bambi inhibits Bmpr1a/Bmpr1b/Acvr1.
  The complex of Smad4 + Smad1/Smad5/Smad9 induces expression of Id1 group (Id1, Id2, Id3, Id4).
  Mapk3/Mapk1 inhibits Smad1/Smad5/Smad9 and Smad2/Smad3.
  Smad2/Smad3 activates Smad4.
  Tmem53 inhibits Smad1/Smad5/Smad9.
  Lemd3 inhibits Smad1/Smad5/Smad9 and Smad2/Smad3.
  Thbs1 inhibits Ltbp1.
  Ltbp1 inhibits Tgfb1/Tgfb2/Tgfb3.
  Tgfb1/Tgfb2/Tgfb3 activates Tgfbr2.
  Tgfbr2 activates Rhoa/119807840 [RHOA] and Ppp2r1b group (Ppp2r1b, Ppp2r1a, Ppp2cb, Ppp2ca).
  Ppp2r1b group activates Rps6kb1/Rps6kb2 by dephosphorylation.
  Rhoa/119807840 [RHOA] activates Rock1.
  Dcn inhibits Tgfb1/Tgfb2/Tgfb3.
  Ifng indirectly activates Smad6/Smad7.
  Smad6/Smad7 inhibits Smad2/Smad3 and Smad1/Smad5/Smad9.
  Smad6/Smad7 binds Smurf2/Smurf1.
  Smurf2/Smurf1 inhibits the complex of Tgfbr2 + Tgfbr1.
  Tnf indirectly activates Smad6/Smad7.
  Bambi inhibits Tgfbr1.
  Tgfbr1 activates Smad2/Smad3 by phosphorylation.
  Zfyve16/Zfyve9 dissociates from Smad2/Smad3.
  The complex of Smad4 + Smad2/Smad3 activates the complex of Tfdp1 + E2f4/E2f5 + Rbl1.
  The complex of Tfdp1 + E2f4/E2f5 + Rbl1 represses expression of Myc.
  Myc inhibits 119817430 [CDKN2B].
  The complex of Skp1/119820564 [SKP1] + Cul1 + Rbx1 inhibits Smad2/Smad3.
  Ski binds the complex of Ncor1 + Skil + Hdac1 group (Hdac1, Hdac2, 119820706 [HDAC1_2], 119820755 [HDAC1_2]) + Sin3a.
  The complex of Ski + Ncor1 + Skil + Hdac1 group + Sin3a inhibits Smad4.
  Fmod inhibits Tgfb1/Tgfb2/Tgfb3.
  Emp3 binds Tgfbr2.
  Lrrc32/Nrros activates Tgfb1/Tgfb2/Tgfb3 by binding.
  Tgif1/Tgif2 inhibits Smad2/Smad3.
  The complex of Sp1 + Crebbp/Ep300 induces expression of 119817430 [CDKN2B].
  Fst inhibits Inhba group (Inhba, Inhbb, Inhbc, Inhbe).
  Inhba group activates Acvr2a/Acvr2b.
  Inhba group inhibits Tgfb1/Tgfb2/Tgfb3 and Nodal.
  Nodal activates Acvr2a/Acvr2b.
  Lefty1/119828074 [LEFTY] inhibits Tgfb1/Tgfb2/Tgfb3 and Nodal.
  Igsf1 inhibits Acvr1/Acvr1b.
  Acvr1/Acvr1b activates Smad2/Smad3 by phosphorylation.
  Bambi inhibits Acvr1/Acvr1b.
  Acvr1b/Acvr1c activates Smad2/Smad3 by phosphorylation.
  The complex of Smad4 + Smad2/Smad3 induces expression of Pitx2.

[Genes]
  Bmp4 (119800048): bone morphogenetic protein 4 isoform X1 [K04662]
  Hjv (119800845): hemojuvelin isoform X1 [K23100]
  Bmpr1b (119800949): bone morphogenetic protein receptor type-1B isoform X1 [K13578; EC 2.7.11.30]
  Pitx2 (119801261): pituitary homeobox 2 isoform X1 [K04686]
  Smad1 (119801675): mothers against decapentaplegic homolog 1 [K04676]
  E2f4 (119801903): transcription factor E2F4 [K04682]
  Emp3 (119802832): epithelial membrane protein 3 [K26257]
  Rgma (119803004): repulsive guidance molecule A [K23096]
  Lrrc32 (119803038): transforming growth factor beta activator LRRC32 isoform X1 [K26316]
  Dcn (119803395): decorin [K04660]
  Inhbe (119803426): inhibin beta E chain [K22689]
  Lemd3 (119803519): inner nuclear membrane protein Man1 [K19410]
  Inhbc (119803595): LOW QUALITY PROTEIN: inhibin beta C chain [K22688]
  Ifng (119803682): interferon gamma [K04687]
  Tgif1 (119803828): homeobox protein TGIF1 isoform X1 [K19383]
  Bmpr2 (119804001): bone morphogenetic protein receptor type-2 [K04671; EC 2.7.11.30]
  Igsf1 (119804987): immunoglobulin superfamily member 1 [K26168]
  Amh (119805946): muellerian-inhibiting factor [K04665]
  Cul1 (119806685): cullin-1 [K03347]
  Gdf7 (119806758): LOW QUALITY PROTEIN: growth/differentiation factor 7 [K20013]
  Ltbp1 (119807084): latent-transforming growth factor beta-binding protein 1 isoform X1 [K19559]
  Id2 (119807598): DNA-binding protein inhibitor ID-2 [K17693]
  119807840: Ras homolog gene family, member A [K04513]
  Zfyve16 (119809060): zinc finger FYVE domain-containing protein 16 [K04679]
  Thsd4 (119809678): thrombospondin type-1 domain-containing protein 4 [K23377]
  Bmp5 (119809718): bone morphogenetic protein 5 [K04663]
  Acvr2b (119809769): activin receptor type-2B isoform X1 [K13596; EC 2.7.11.30]
  Smad6 (119809780): LOW QUALITY PROTEIN: mothers against decapentaplegic homolog 6 [K04677]
  Neo1 (119809827): neogenin isoform X1 [K06766]
  Smad3 (119809845): mothers against decapentaplegic homolog 3 [K23605]
  Ppp2r1b (119810133): serine/threonine-protein phosphatase 2A 65 kDa regulatory subunit A beta isoform isoform X1 [K03456]
  119810276: transferrin [K14736]
  Tf (119810277): serotransferrin [K14736]
  Sin3a (119810440): LOW QUALITY PROTEIN: paired amphipathic helix protein Sin3a [K11644]
  Tgfbr2 (119810460): TGF-beta receptor type-2 isoform X1 [K04388; EC 2.7.11.30]
  Rhoa (119810493): transforming protein RhoA [K04513]
  Fst (119810670): follistatin isoform X1 [K04661]
  Ncor1 (119811147): nuclear receptor corepressor 1 isoform X1 [K04650]
  Ppp2cb (119811275): serine/threonine-protein phosphatase 2A catalytic subunit beta isoform [K04382; EC 3.1.3.16]
  Tfdp1 (119811297): transcription factor Dp-1 isoform X1 [K04683]
  Crebbp (119811558): LOW QUALITY PROTEIN: CREB-binding protein [K04498; EC 2.3.1.48]
  Ppp2ca (119812170): serine/threonine-protein phosphatase 2A catalytic subunit alpha isoform [K04382; EC 3.1.3.16]
  Skp1 (119812769): S-phase kinase-associated protein 1 isoform X1 [K03094]
  Smurf2 (119812787): E3 ubiquitin-protein ligase SMURF2 [K04678; EC 2.3.2.26]
  Rps6kb1 (119813254): ribosomal protein S6 kinase beta-1 isoform X1 [K04688; EC 2.7.11.1]
  Mapk3 (119813356): mitogen-activated protein kinase 3 [K04371; EC 2.7.11.24]
  Nog (119813710): noggin [K04658]
  Smad4 (119814141): mothers against decapentaplegic homolog 4 [K04501]
  Tgif2 (119814185): homeobox protein TGIF2 isoform X1 [K19553]
  Rock1 (119814203): rho-associated protein kinase 1 isoform X1 [K04514; EC 2.7.11.39]
  Bmp2 (119814518): bone morphogenetic protein 2 isoform X1 [K21283]
  Rbl1 (119814594): retinoblastoma-like protein 1 [K04681]
  Smad2 (119814613): mothers against decapentaplegic homolog 2 [K04500]
  Fbn1 (119814660): fibrillin-1 [K06825]
  Smad7 (119814744): mothers against decapentaplegic homolog 7 [K19631]
  Bmp7 (119814841): bone morphogenetic protein 7 [K16621]
  Rps6kb2 (119814876): ribosomal protein S6 kinase beta-2 isoform X1 [K04688; EC 2.7.11.1]
  Id1 (119815066): DNA-binding protein inhibitor ID-1 [K04680]
  Thbs1 (119815510): thrombospondin-1 [K16857]
  Grem1 (119815687): gremlin-1 isoform X1 [K23318]
  Gdf5 (119815851): growth/differentiation factor 5 [K04664]
  Zfyve9 (119816116): zinc finger FYVE domain-containing protein 9 isoform X1 [K04679]
  Bmp6 (119816323): bone morphogenetic protein 6 [K16620]
  Nbl1 (119816364): neuroblastoma suppressor of tumorigenicity 1 [K19558]
  Inhba (119816394): LOW QUALITY PROTEIN: inhibin beta A chain [K04667]
  Hfe (119816522): hereditary hemochromatosis protein isoform X1 [K26535]
  Smad5 (119816689): mothers against decapentaplegic homolog 5 isoform X1 [K16790]
  Bambi (119816774): BMP and activin membrane-bound inhibitor homolog [K10162]
  Hdac1 (119816884): histone deacetylase 1 [K06067; EC 3.5.1.98]
  Ski (119816915): ski oncogene isoform X1 [K26503]
  Id3 (119817062): DNA-binding protein inhibitor ID-3 [K17694]
  Id4 (119817074): DNA-binding protein inhibitor ID-4 [K17695]
  119817308: bone morphogenetic protein 8 [K16622]
  Tmem53 (119817395): transmembrane protein 53 isoform X1 [K28359]
  119817430: cyclin-dependent kinase inhibitor 2B [K04685]
  Bmp8a (119817859): bone morphogenetic protein 8A [K16622]
  Acvr2a (119818383): activin receptor type-2A isoform X1 [K04670; EC 2.7.11.30]
  Acvr1 (119819021): activin receptor type-1 isoform X1 [K04675; EC 2.7.11.30]
  Tgfb3 (119819138): transforming growth factor beta-3 proprotein [K13377]
  Acvr1c (119819331): activin receptor type-1C isoform X1 [K13568; EC 2.7.11.30]
  119820564: S-phase kinase-associated protein 1 [K03094]
  119820706: histone deacetylase 1-like [K06067; EC 3.5.1.98]
  119820755: histone deacetylase 1-like [K06067; EC 3.5.1.98]
  Hdac2 (119820797): histone deacetylase 2 [K06067; EC 3.5.1.98]
  Hamp (119820825): hepcidin [K23106]
  Ppp2r1a (119820863): serine/threonine-protein phosphatase 2A 65 kDa regulatory subunit A alpha isoform [K03456]
  Tgfb1 (119821456): transforming growth factor beta-1 proprotein isoform X1 [K13375]
  Rgmb (119821579): RGM domain family member B [K06847]
  Tnf (119822506): tumor necrosis factor [K03156]
  Ep300 (119822927): histone acetyltransferase p300 [K04498; EC 2.3.1.48]
  Myc (119822940): myc proto-oncogene protein [K04377]
  Acvr1b (119823040): activin receptor type-1B [K13567; EC 2.7.11.30]
  Sp1 (119823260): transcription factor Sp1 isoform X1 [K04684]
  Rbx1 (119823435): E3 ubiquitin-protein ligase RBX1 [K03868; EC 2.3.2.32]
  Amhr2 (119823477): anti-Muellerian hormone type-2 receptor isoform X1 [K04672; EC 2.7.11.30]
  Nodal (119823927): nodal homolog [K04666]
  Mapk1 (119824680): mitogen-activated protein kinase 1 [K04371; EC 2.7.11.24]
  Tfrc (119824741): transferrin receptor protein 1 isoform X1 [K06503]
  Smurf1 (119824777): E3 ubiquitin-protein ligase SMURF1 isoform X1 [K04678; EC 2.3.2.26]
  Tfr2 (119824917): LOW QUALITY PROTEIN: transferrin receptor protein 2 [K23910]
  Nrros (119825510): transforming growth factor beta activator LRRC33 [K26317]
  Chrd (119825720): chordin isoform X1 [K04657]
  Gdf6 (119825895): growth/differentiation factor 6 [K20012]
  Skil (119826233): ski-like protein isoform X1 [K18499]
  Tgfbr1 (119826264): TGF-beta receptor type-1 isoform X1 [K04674; EC 2.7.11.30]
  E2f5 (119826327): transcription factor E2F5 [K04682]
  Smad9 (119826519): mothers against decapentaplegic homolog 9 [K16791]
  Tgfb2 (119827432): transforming growth factor beta-2 proprotein isoform X1 [K13376]
  Bmpr1a (119827530): bone morphogenetic protein receptor type-1A [K04673; EC 2.7.11.30]
  Fmod (119827716): fibromodulin [K08121]
  Inhbb (119827721): inhibin beta B chain [K22687]
  Grem2 (119827989): gremlin-2 isoform X1 [K23318]
  119828074: left-right determination factor [K04668]
  Lefty1 (119828076): left-right determination factor 1 isoform X1 [K04668]

[Compounds on the reference map, across all species]
Fe3+

[Related pathways]
  MAPK signaling pathway; Cell cycle; Ubiquitin mediated proteolysis; Apoptosis
